Organism: Tarenaya hassleriana
Source: MapMan bin assignment (PLAZA 5.0)

Cysteine proteinase (4):
THA.LOC104803737, THA.LOC104817842, THA.LOC104803798, THA.LOC104823552

Metacaspase-like regulator (3):
THA.LOC104825046, THA.LOC104804569, THA.LOC104814058

Metacaspase-like regulator (4):
THA.LOC104808147, THA.LOC104812395, THA.LOC104812396, THA.LOC104826893

Cysteine protease (2):
THA.LOC104804306, THA.LOC104813739

MapMan bin: Multi-process regulation > Programmed Cell Death (PCD) system > vacuole-mediated cell death
Identifier: 27.2.4
Parent bin: Multi-process regulation > Programmed Cell Death (PCD) system
Child terms with annotated genes: Multi-process regulation > Programmed Cell Death (PCD) system > vacuole-mediated cell death > cysteine proteinase (VPE) (4); Multi-process regulation > Programmed Cell Death (PCD) system > vacuole-mediated cell death > metacaspase-like regulator (MCP1) (3); Multi-process regulation > Programmed Cell Death (PCD) system > vacuole-mediated cell death > metacaspase-like regulator (MCP2) (4); Multi-process regulation > Programmed Cell Death (PCD) system > vacuole-mediated cell death > cysteine protease (XCP) (2)
